Organism: Olea europaea
Source: MapMan bin assignment (PLAZA 5.0)

Genes assigned to this bin (3):
- Oeu022466.1
- Oeu024228.1
- Oeu042538.1

MapMan bin: RNA processing > pre-mRNA splicing > U2-type-intron-specific major spliceosome > U2 small nuclear ribonucleoprotein particle (snRNP) > pre-mRNA splicing factor (SF1)
Identifier: 16.2.1.2.9
Parent bin: RNA processing > pre-mRNA splicing > U2-type-intron-specific major spliceosome > U2 small nuclear ribonucleoprotein particle (snRNP)
